Organism: Avicennia marina
Source: MapMan bin assignment (PLAZA 5.0)

Genes assigned to this bin (1):
- MSTRG.7617

MapMan bin: Photosynthesis > photophosphorylation > chlororespiration > NADH dehydrogenase-like (NDH) complex > subcomplex A > component NdhL
Identifier: 1.1.8.1.2.5
Parent bin: Photosynthesis > photophosphorylation > chlororespiration > NADH dehydrogenase-like (NDH) complex > subcomplex A
